Peptidoglycan biosynthesis in Aquabacterium olei

Class: Cell wall biogenesis. Proteins placed by automatic annotation (unreviewed entries).

Member: D-alanine--D-alanine ligase (EC 6.3.2.4). Genes: ddl (DEH84_15400, A0A2U8FUC2)
  2 D-alanine + ATP = D-alanyl-D-alanine + ADP + phosphate + H(+) [RHEA:11224]
Member: UDP-N-acetylmuramate dehydrogenase (EC 1.3.1.98). Genes: murB (DEH84_13200, A0A2U8FT80)
  UDP-N-acetyl-alpha-D-muramate + NADP(+) = UDP-N-acetyl-3-O-(1-carboxyvinyl)-alpha-D-glucosamine + NADPH + H(+) [RHEA:12248]
Member: glutamate racemase (EC 5.1.1.3). Genes: murI (DEH84_10105, A0A2U8FRQ4)
  L-glutamate = D-glutamate [RHEA:12813]
Member: UDP-N-acetylmuramoyl-L-alanine--D-glutamate ligase (EC 6.3.2.9). Genes: murD (DEH84_15420, A0A2U8FWN7)
  UDP-N-acetyl-alpha-D-muramoyl-L-alanine + D-glutamate + ATP = UDP-N-acetyl-alpha-D-muramoyl-L-alanyl-D-glutamate + ADP + phosphate + H(+) [RHEA:16429]
Member: UDP-N-acetylglucosamine 1-carboxyvinyltransferase (EC 2.5.1.7). Genes: murA (DEH84_05240, A0A2U8FPA9)
  phosphoenolpyruvate + UDP-N-acetyl-alpha-D-glucosamine = UDP-N-acetyl-3-O-(1-carboxyvinyl)-alpha-D-glucosamine + phosphate [RHEA:18681]
Member: UDP-N-acetylmuramate--L-alanine ligase (EC 6.3.2.8). Genes: murC (DEH84_15405, A0A2U8FWQ5)
  UDP-N-acetyl-alpha-D-muramate + L-alanine + ATP = UDP-N-acetyl-alpha-D-muramoyl-L-alanine + ADP + phosphate + H(+) [RHEA:23372]
Member: UDP-N-acetylmuramoyl-L-alanyl-D-glutamate--2,6-diaminopimelate ligase (EC 6.3.2.13). Genes: murE (DEH84_15435, A0A2U8FUA8)
  UDP-N-acetyl-alpha-D-muramoyl-L-alanyl-D-glutamate + meso-2,6-diaminopimelate + ATP = UDP-N-acetyl-alpha-D-muramoyl-L-alanyl-gamma-D-glutamyl-meso-2,6-diaminopimelate + ADP + phosphate + H(+) [RHEA:23676]
Member: peptidoglycan glycosyltransferase (EC 2.4.99.28). Genes: pbpC (DEH84_00195, A0A2U8FM22), DEH84_12350 (A0A2U8FSW2), mtgA (DEH84_15340, A0A2U8FUB4), mrdB (DEH84_16010, A0A2U8FUK7), ftsW (DEH84_15415, A0A2U8FV43), DEH84_13040 (A0A2U8FXV9)
  [GlcNAc-(1->4)-Mur2Ac(oyl-L-Ala-gamma-D-Glu-L-Lys-D-Ala-D-Ala)](n)-di-trans,octa-cis-undecaprenyl diphosphate + beta-D-GlcNAc-(1->4)-Mur2Ac(oyl-L-Ala-gamma-D-Glu-L-Lys-D-Ala-D-Ala)-di-trans,octa-cis-undecaprenyl diphosphate = [GlcNAc-(1->4)-Mur2Ac(oyl-L-Ala-gamma-D-Glu-L-Lys-D-Ala-D-Ala)](n+1)-di-trans,octa-cis-undecaprenyl diphosphate + di-trans,octa-cis-undecaprenyl diphosphate + H(+) [RHEA:23708]
Member: UDP-N-acetylmuramoyl-tripeptide--D-alanyl-D-alanine ligase (EC 6.3.2.10). Genes: murF (DEH84_15430, A0A2U8FUG1)
  D-alanyl-D-alanine + UDP-N-acetyl-alpha-D-muramoyl-L-alanyl-gamma-D-glutamyl-meso-2,6-diaminopimelate + ATP = UDP-N-acetyl-alpha-D-muramoyl-L-alanyl-gamma-D-glutamyl-meso-2,6-diaminopimeloyl-D-alanyl-D-alanine + ADP + phosphate + H(+) [RHEA:28374]
Member: phospho-N-acetylmuramoyl-pentapeptide-transferase (EC 2.7.8.13). Genes: mraY (DEH84_15425, A0A2U8FUB6)
  UDP-N-acetyl-alpha-D-muramoyl-L-alanyl-gamma-D-glutamyl-meso-2,6-diaminopimeloyl-D-alanyl-D-alanine + di-trans,octa-cis-undecaprenyl phosphate = di-trans,octa-cis-undecaprenyl diphospho-N-acetyl-alpha-D-muramoyl-L-alanyl-D-glutamyl-meso-2,6-diaminopimeloyl-D-alanyl-D-alanine + UMP [RHEA:28386]
Member: undecaprenyldiphospho-muramoylpentapeptide beta-N-acetylglucosaminyltransferase (EC 2.4.1.227). Genes: murG (DEH84_15410, A0A2U8FUW3)
  di-trans,octa-cis-undecaprenyl diphospho-N-acetyl-alpha-D-muramoyl-L-alanyl-D-glutamyl-meso-2,6-diaminopimeloyl-D-alanyl-D-alanine + UDP-N-acetyl-alpha-D-glucosamine = di-trans,octa-cis-undecaprenyl diphospho-[N-acetyl-alpha-D-glucosaminyl-(1->4)]-N-acetyl-alpha-D-muramoyl-L-alanyl-D-glutamyl-meso-2,6-diaminopimeloyl-D-alanyl-D-alanine + UDP + H(+) [RHEA:31227]
Other members. Genes: mviN (DEH84_04945, A0A2U8FPF0), DEH84_09130 (A0A2U8FRS4), DEH84_06590 (A0A2U8FS88), ftsI (DEH84_15440, A0A2U8FUC1), mrdA (DEH84_16015, A0A2U8FUM4), DEH84_01565 (A0A2U8FVB9)
